Proline biosynthesis in Entomoplasma freundtii BARC 318

Genome GCF_002804205.1 (Mycoplasmota); 1 of 4 orthologous groups present.

- ProC, Pyrroline-5-carboxylate reductase (COG0345; EC 1.5.1.2): EFREU_RS03615 (WP_100609837.1, 264 aa)
Not found in this genome: ProB (COG0263), ProA (COG0014), OCDMu (COG2423)
